Heme synthesis in Coprococcus catus ERR2221258
Subsystem of AGORA2 Coprococcus catus ERR2221258, a genome-scale metabolic model of Coprococcus catus ERR2221258, version 2.01. It holds 4 reactions and 4 genes.

1. Coproporphyrinogen Oxidase (O2 Required), EC 1.3.3.3
   Coproporphyrinogen III + 2 proton + O2 => 2 Carbon dioxide + 2 Water + Protoporphyrinogen IX  (cytosol)
   Genes: ERR2221258.contigs.RAST.CDS.2926
   Rhea 18260; KEGG R03220; MetaNetX MNXR96880

2. glutamate-1-semialdehyde aminotransferase, EC 5.4.3.8
   L-Glutamate 1-semialdehyde <=> 5-Amino-4-oxopentanoate  (cytosol)
   Genes: ERR2221258.contigs.RAST.CDS.2209
   MetaNetX MNXR2422

3. Porphobilinogen Synthase, EC 4.2.1.24
   2 5-Amino-4-oxopentanoate => 2 Water + proton + Porphobilinogen  (cytosol)
   Genes: ERR2221258.contigs.RAST.CDS.2210
   Rhea 24067; KEGG R00036; MetaNetX MNXR103095

4. Hydroxymethylbilane Synthase, EC 2.5.1.61, 4.3.1.8
   Water + 4 Porphobilinogen => Hydroxymethylbilane + 4 Ammonium  (cytosol)
   Genes: ERR2221258.contigs.RAST.CDS.2211
   Rhea 13188; KEGG R00084; MetaNetX MNXR100658

Genes: ERR2221258.contigs.RAST.CDS.2926, ERR2221258.contigs.RAST.CDS.2209, ERR2221258.contigs.RAST.CDS.2211, ERR2221258.contigs.RAST.CDS.2210